# Exopolysaccharide biosynthesis - Sinorhizobium mexicanum
KEGG pathway emx00543
Organism: Sinorhizobium mexicanum (Prokaryotes > Bacteria > Alphaproteobacteria > Sinorhizobium)
Genes are placed on KEGG's reference pathway by orthology. The organism may not use every step.
Class: Metabolism > Glycan biosynthesis and metabolism

Genes:
- FKV68_26375: colanic acid biosynthesis glycosyltransferase WcaL [K16703; EC 2.4.-.-]
- FKV68_26365: colanic acid biosynthesis glycosyl transferase [K16710]
- cysE (FKV68_07965): serine O-acetyltransferase [K00640; EC 2.3.1.30]
- FKV68_29865: sugar transferase [K16566]
- FKV68_31565: sugar transferase [K16566]
- FKV68_29910: glycosyltransferase family 2 protein [K16557; EC 2.4.-.-]
- FKV68_29905: glycosyltransferase family 4 protein [K16558; EC 2.-.-.-]
- FKV68_29915: glycosyltransferase family 2 protein [K16556; EC 2.4.-.-]
- FKV68_29850: acyltransferase [K16568]
- FKV68_29920: glycosyltransferase family 2 protein [K16555; EC 2.4.-.-]
- FKV68_29875: glycosyltransferase family 2 protein [K16564; EC 2.4.-.-]
